# Cell wall organisation > pectin > modification and degradation > polygalacturonase activities

Organism: Citrus clementina
Source: MapMan bin assignment (PLAZA 5.0)

Cell wall organisation > pectin > modification and degradation > polygalacturonase activities > polygalacturonase (QRT2) (2):
LOC18043783, LOC18031919

Cell wall organisation > pectin > modification and degradation > polygalacturonase activities > polygalacturonase (QRT3) (4):
- LOC18035005 (polygalacturonase QRT3)
- LOC18047597 (polygalacturonase QRT3)
- LOC18050864 (polygalacturonase QRT3)
- LOC18050865 (polygalacturonase QRT3)

Cell wall organisation > pectin > modification and degradation > polygalacturonase activities > polygalacturonase (PGX1) (2):
- LOC18044854 (polygalacturonase At1g48100)
- LOC18051079 (polygalacturonase At1g48100)

Cell wall organisation > pectin > modification and degradation > polygalacturonase activities > non-catalytic polygalacturonase regulator (4):
LOC18043481, LOC18043482, LOC18043787, LOC18046097

Identifier: 21.3.5.1
Parent bin: Cell wall organisation > pectin > modification and degradation
Child terms with annotated genes: Cell wall organisation > pectin > modification and degradation > polygalacturonase activities > polygalacturonase (QRT2) (2); Cell wall organisation > pectin > modification and degradation > polygalacturonase activities > polygalacturonase (QRT3) (4); Cell wall organisation > pectin > modification and degradation > polygalacturonase activities > polygalacturonase (PGX1) (2); Cell wall organisation > pectin > modification and degradation > polygalacturonase activities > non-catalytic polygalacturonase regulator (4)
